Organism: Thermomonospora echinospora. Proteins placed by automatic annotation (unreviewed entries).

Sub-pathway: XMP from IMP
Step 1 of 1: IMP dehydrogenase (EC 1.1.1.205). Genes: guaB (SAMN04489712_104479, A0A1H5ZED9)
  IMP + NAD(+) + H2O = XMP + NADH + H(+) [RHEA:11708]

Pathway: XMP biosynthesis via de novo pathway (purine metabolism) in Thermomonospora echinospora.
